# Aminobenzoate degradation - Lelliottia jeotgali
KEGG pathway lef00627
Organism: Lelliottia jeotgali (Prokaryotes > Bacteria > Enterobacteria > Lelliottia)
Projected from a reference pathway through KEGG orthologs, so not all of it need apply to this organism.
Class: Metabolism > Xenobiotics biodegradation and metabolism

[Reactions]
  Benzoyl phosphate => Benzoate. Benzoyl phosphate + H2O <=> Benzoate + Orthophosphate (R01421, EC 3.6.1.7). Catalysed by acylphosphatase: LJPFL01_1518.
  Phenol => 4-Hydroxybenzoate. 4-Hydroxybenzoate <=> Phenol + CO2 (R01238, EC 4.1.1.61). Catalysed by flavin prenyltransferase: LJPFL01_2933.
  Crotonoyl-CoA => (S)-3-Hydroxybutanoyl-CoA. (S)-3-Hydroxybutanoyl-CoA <=> Crotonoyl-CoA + H2O (R03026, EC 4.2.1.17). Catalysed by enoyl-CoA hydratase: LJPFL01_2005.
  Benzamide => Benzoate. Benzamide + H2O <=> Benzoate + Ammonia (R05590, EC 3.5.1.4). Catalysed by amidase: LJPFL01_2409.

[Compounds on the reference map, across all species]
Catechol; Anthranilate; Phenol; 4-Hydroxybenzoate; Benzoate; 2,3-Dihydroxybenzoate; 3,4-Dihydroxybenzoate; Benzaldehyde; Aniline; p-Benzoquinone; Benzoyl-CoA; Hydroquinone; 4-Aminobenzoate; 3-Hydroxyanthranilate; 4-Hydroxybenzaldehyde; 4-Hydroxy-3-methoxy-benzaldehyde; 4-Nitrophenol; Crotonoyl-CoA; 1,2,3-Trihydroxybenzene; (S)-3-Hydroxybutanoyl-CoA; Gallate; o-Methoxyphenol; (R)-Mandelate; (S)-Mandelate; 2-Aminophenol; alpha-Oxo-benzeneacetic acid; Phloroglucinol; 2-Maleylacetate; 4-Nitrocatechol; Anthraniloyl-CoA; 4-Hydroxyaniline; Hydroxylaminobenzene; Phenolic phosphate; Benzene-1,2,4-triol; 4-Hydroxybenzoyl-CoA; (S)-4-Hydroxymandelate; 4-Nitrophenyl phosphate; 4-Hydroxyphenylglyoxylate; 2-Pyrone-4,6-dicarboxylate; 2-Aminomuconate semialdehyde; (1E)-4-Oxobut-1-ene-1,2,4-tricarboxylate; 4-Carboxy-2-hydroxymuconate semialdehyde; 2-Amino-5-oxocyclohex-1-enecarbonyl-CoA; 3-O-Methylgallate; Benzoyl phosphate; Vanillyl alcohol; 4-Aminobenzenesulfonate; Terephthalate; Parathion; Aminoparathion; Paraoxon; Diethylthiophosphoric acid; Diethylphosphoric acid; Vanillate; 4-Carboxy-4'-sulfoazobenzene; 4-Sulfocatechol; 3-Sulfomuconate; 4-Sulfolactone; Dihydrophloroglucinol; Nitrobenzene; Nitrosobenzene; 2-Hydroxy-1,4-benzoquinone; (R)-Mandelamide; 1,4-Cyclohexanedione; Benzonitrile; Benzamide; Syringic acid; 3-Nitrophenol; 3-Hydroxyaminophenol; Aminohydroquinone; Phenylboronic acid; o-Nitrobenzoate; o-Hydroxylaminobenzoate; Cyclopropanecarboxylate; Cyclopropanecarboxyl-CoA; 3-Hydroxy-5-oxohexanoate; 3-Hydroxy-5-oxohexanoyl-CoA; Thiobenzamide; Thiobenzamide S-oxide; Thiobenzamide S,S-dioxide; 5-Carboxyvanillic acid; 4-Carboxy-2-hydroxy-6-methoxy-6-oxohexa-2,4-dienoate; 5,5'-Dehydrodivanillate; 2,2',3-Trihydroxy-3'-methoxy-5,5'-dicarboxybiphenyl; 4-[2-(5-Carboxy-2-hydroxy-3-methoxyphenyl)-2-oxoethylidene]-2-hydroxy-2-pentenedioate; 4-Aminocatechol

[Related pathways]
  Chlorocyclohexane and chlorobenzene degradation; Benzoate degradation; Tryptophan metabolism
